Thiamine diphosphate biosynthesis in Bifidobacterium avesanii

Class: Cofactor biosynthesis. Proteins placed by automatic annotation (unreviewed entries).

Sub-pathway: 4-amino-2-methyl-5-diphosphomethylpyrimidine from 5-amino-1-(5-phospho-D-ribosyl)imidazole
Step 2 of 3: hydroxymethylpyrimidine kinase (EC 2.7.1.49); phosphooxymethylpyrimidine kinase (EC 2.7.4.7). Genes: thiD (GFD22_07175, A0A7K3TJF4)
  4-amino-5-hydroxymethyl-2-methylpyrimidine + ATP = 4-amino-2-methyl-5-(phosphooxymethyl)pyrimidine + ADP + H(+) [RHEA:23096]
  4-amino-2-methyl-5-(phosphooxymethyl)pyrimidine + ATP = 4-amino-2-methyl-5-(diphosphooxymethyl)pyrimidine + ADP [RHEA:19893]

Sub-pathway: 4-methyl-5-(2-phosphoethyl)-thiazole from 5-(2-hydroxyethyl)-4-methylthiazole
Step 1 of 1: hydroxyethylthiazole kinase (EC 2.7.1.50). Genes: thiM (GFD22_07200, A0A7K3TI29)
  5-(2-hydroxyethyl)-4-methylthiazole + ATP = 4-methyl-5-(2-phosphooxyethyl)-thiazole + ADP + H(+) [RHEA:24212]

Not placed at a step:
Member: phosphomethylpyrimidine synthase (EC 4.1.99.17); thiamine phosphate synthase (EC 2.5.1.3). Genes: thiC (GFD22_07195, A0A7K3TJC2)
  5-amino-1-(5-phospho-beta-D-ribosyl)imidazole + S-adenosyl-L-methionine = 4-amino-2-methyl-5-(phosphooxymethyl)pyrimidine + CO + 5'-deoxyadenosine + formate + L-methionine + 3 H(+) [RHEA:24840]
  2-(2-carboxy-4-methylthiazol-5-yl)ethyl phosphate + 4-amino-2-methyl-5-(diphosphooxymethyl)pyrimidine + 2 H(+) = thiamine phosphate + CO2 + diphosphate [RHEA:47848]
  4-methyl-5-(2-phosphooxyethyl)-thiazole + 4-amino-2-methyl-5-(diphosphooxymethyl)pyrimidine + H(+) = thiamine phosphate + diphosphate [RHEA:22328]
  2-[(2R,5Z)-2-carboxy-4-methylthiazol-5(2H)-ylidene]ethyl phosphate + 4-amino-2-methyl-5-(diphosphooxymethyl)pyrimidine + 2 H(+) = thiamine phosphate + CO2 + diphosphate [RHEA:47844]
